One subsystem of AGORA2 Actinomyces massiliensis F0489, a genome-scale metabolic model of Actinomyces massiliensis F0489, version 2.01: 3 reactions and 5 genes.

1. L-arabinitol:NADP oxidoreductase, EC 1.1.1.21
   L-arabinitol + NADP+ <-> L-arabinose + H+ + NADPH  (cytosol)
   Genes: HMPREF1318_RS10445 or HMPREF1318_RS04455

2. Rhamnulokinase, EC 2.7.1.5
   ATP + L-xylulose <-> ADP + H+ + L-Xylulose 1-phosphate  (cytosol)
   Genes: HMPREF1318_RS05705 or HMPREF1318_RS01850

3. xylose isomerase, EC 5.3.1.5
   aldehydo-D-xylose <-> D-xylulose  (cytosol)
   Genes: HMPREF1318_RS13295

Genes: HMPREF1318_RS10445, HMPREF1318_RS04455, HMPREF1318_RS05705, HMPREF1318_RS01850, HMPREF1318_RS13295

Subsystem: Pentose and glucuronate interconversions